hexaprenyl diphosphate biosynthesis

Organism: Rosa multiflora
Source: RmultifloraCyc enzyme list, placed on PMN pathways by enzyme name (computationally predicted pathway/genome database)

Identifier: HEXPPSYN-PWY
Pathway class: All-trans Polyprenyl Diphosphate Biosynthesis
Linked pathways: (2E,6E)-farnesyl diphosphate -> trans, trans-farnesyl diphosphate biosynthesis -> superpathway of ergosterol biosynthesis I; all-trans-hexaprenyl diphosphate -> ubiquinol-6 biosynthesis from 4-hydroxybenzoate (eukaryotic) -> ubiquinol-6 biosynthesis from 4-aminobenzoate (yeast)
Evidence in the reference record: computational

Summary (from the reference record of this pathway):
In this pathway multiple units of isopentenyl diphosphate (IPP) undergo a series of polymerizations to form a polyisoprenoid chain.

The sequential addition of isoprenyl units to (2E,6E)-farnesyl diphosphate is performed by polyprenyl diphosphate synthase enzymes such as the Escherichia coli enzyme octaprenyl diphosphate synthase.

Additional isoprenoid units are added to a maximal length that is determined by the specific enzyme. Most organisms generate polyprenyl chains of predominantly one length. Once completed, the polyprenyl chain is incorporated into other molecules, such as quinones. The enzyme that attaches the polyprenyl chain to the quinone precursor molecule does not have a preference towards a particular length. Thus, the length of the polyprenyl chain in the mature quinone molecule is determined by the predominant polyprenyl diphosphate synthase enzyme of the organism.

In most organisms there is one type of a predominant quinone, with a specific polyprenyl chain length. However, most organisms also have minor amounts of quinones with a different polyprenyl chain length. Quinones that contain a chain of 6 isoprenyl units are not common in bacteria, although they are quite common in yeast. Among the bacteria whose primary quinone contains a 6-isoprenyl chain are members of the Gram-negative genera Helicobacter pylori [PMID 8674971], Capnocytophaga and Desulfovibrio, as well as some members of the Gram-positive genus Staphylococcus. For a review detailing the polyprenyl chain length distribution in different bacteria, see [PMID 7022156].

In Saccharomyces cerevisiae the initial addition of two isoprenyl units to form (2E,6E)-farnesyl diphosphate is catalyzed by farnesyl diphosphate synthase, encoded by FPP1. An additional unit is added by farnesyltranstransferase (encoded by BTS1), resulting in formation of geranylgeranyl diphosphate. The last enzyme in this pathway is hexaprenyl diphosphate synthase (encoded by COQ1), which adds additional isoprenoid units to a maximal length of 6 units. When yeast COQ1 mutants are complemented with homologs from other organisms, ubiquinone biosynthesis is restored, but the tail lenghth of the quinone depends on the source of the enzyme [PMID 9324242].

Reaction steps:
1. (2E,6E)-farnesyl diphosphate + 3 3-methylbut-3-en-1-yl diphosphate => all-trans-hexaprenyl diphosphate + 3 diphosphate (EC 2.5.1.83; TRANS-PENTAPRENYLTRANSFERASE-RXN)
   enzyme: hexaprenyl-diphosphate synthase, encoded by RMU_SC0005178.1_G000010

Genes (1): RMU_SC0005178.1_G000010
